Malonyl-CoA biosynthesis in Fonsecaea nubica

Class: Lipid metabolism. Proteins placed by automatic annotation (unreviewed entries).

Sub-pathway: malonyl-CoA from acetyl-CoA
Step 1 of 1: biotin carboxylase (EC 6.3.4.14); acetyl-CoA carboxylase (EC 6.4.1.2). Genes: AYO20_11646 (A0A178BR52)
  N(6)-biotinyl-L-lysyl-[protein] + hydrogencarbonate + ATP = N(6)-carboxybiotinyl-L-lysyl-[protein] + ADP + phosphate + H(+) [RHEA:13501]
  hydrogencarbonate + acetyl-CoA + ATP = malonyl-CoA + ADP + phosphate + H(+) [RHEA:11308]
